Organism: Macaca mulatta

Ligands in cell-cell communication lists:
SLPI: listed by ConnectomeDB2025; inferred from the human pair; PMID 19333378

Receptor: PLSCR4